# Aminoacyl-tRNA biosynthesis - Thiorhodovibrio frisius
KEGG pathway tfri00970
Organism: Thiorhodovibrio frisius (Prokaryotes > Bacteria > other Gammaproteobacteria > Thiorhodovibrio)
The steps and any description are KEGG's general ones. This genome's genes are matched to them by orthology.
Only part of this genome's gene assignments is listed here.
Class: Genetic Information Processing > Translation

Reactions
* L-Tyrosine => L-Tyrosyl-tRNA(Tyr). ATP + L-Tyrosine + tRNA(Tyr) <=> AMP + Diphosphate + L-Tyrosyl-tRNA(Tyr) (R02918, EC 6.1.1.1). Catalysed by tyrosyl-tRNA synthetase: tyrS (Thiofri_01424).
* L-Alanine => L-Alanyl-tRNA. ATP + L-Alanine + tRNA(Ala) <=> AMP + Diphosphate + L-Alanyl-tRNA (R03038, EC 6.1.1.7). Catalysed by alanyl-tRNA synthetase: alaS (Thiofri_03557).
* L-Arginine => L-Arginyl-tRNA(Arg). ATP + L-Arginine + tRNA(Arg) <=> AMP + Diphosphate + L-Arginyl-tRNA(Arg) (R03646, EC 6.1.1.19). Catalysed by arginyl-tRNA synthetase: argS (Thiofri_04481).
* L-Asparaginyl-tRNA(Asn) => L-Aspartyl-tRNA(Asn). L-Asparaginyl-tRNA(Asn) + L-Glutamate + Orthophosphate + ADP <=> L-Aspartyl-tRNA(Asn) + L-Glutamine + ATP + H2O (R04212, EC 6.3.5.6). Catalysed by aspartyl-tRNA(Asn)/glutamyl-tRNA(Gln) amidotransferase subunit A: gatA (Thiofri_00389); aspartyl-tRNA(Asn)/glutamyl-tRNA(Gln) amidotransferase subunit B: gatB (Thiofri_00390); aspartyl-tRNA(Asn)/glutamyl-tRNA(Gln) amidotransferase subunit C: gatC (Thiofri_00388).
* L-Cysteine => L-Cysteinyl-tRNA(Cys). ATP + L-Cysteine + tRNA(Cys) <=> AMP + Diphosphate + L-Cysteinyl-tRNA(Cys) (R03650, EC 6.1.1.16). Catalysed by cysteinyl-tRNA synthetase: cysS (Thiofri_02345).
* L-Glutamine => Glutaminyl-tRNA. ATP + L-Glutamine + tRNA(Gln) <=> AMP + Diphosphate + Glutaminyl-tRNA (R03652, EC 6.1.1.18). Catalysed by glutaminyl-tRNA synthetase: glnS (Thiofri_04406).
* Glutaminyl-tRNA => L-Glutamyl-tRNA(Gln). Glutaminyl-tRNA + L-Glutamate + Orthophosphate + ADP <=> L-Glutamyl-tRNA(Gln) + L-Glutamine + ATP + H2O (R03905, EC 6.3.5.7). Catalysed by aspartyl-tRNA(Asn)/glutamyl-tRNA(Gln) amidotransferase subunit A: gatA; aspartyl-tRNA(Asn)/glutamyl-tRNA(Gln) amidotransferase subunit B: gatB; aspartyl-tRNA(Asn)/glutamyl-tRNA(Gln) amidotransferase subunit C: gatC.
* Glycine => Glycyl-tRNA(Gly). ATP + Glycine + tRNA(Gly) <=> AMP + Diphosphate + Glycyl-tRNA(Gly) (R03654, EC 6.1.1.14). Catalysed by glycyl-tRNA synthetase alpha chain: glyQ (Thiofri_04609); glycyl-tRNA synthetase beta chain: glyS (Thiofri_04610).
* L-Histidine => L-Histidyl-tRNA(His). ATP + L-Histidine + tRNA(His) <=> AMP + Diphosphate + L-Histidyl-tRNA(His) (R03655, EC 6.1.1.21). Catalysed by histidyl-tRNA synthetase: hisS (Thiofri_00919).
* L-Isoleucine => L-Isoleucyl-tRNA(Ile). ATP + L-Isoleucine + tRNA(Ile) <=> AMP + Diphosphate + L-Isoleucyl-tRNA(Ile) (R03656, EC 6.1.1.5). Catalysed by isoleucyl-tRNA synthetase: ileS (Thiofri_04141).
* L-Leucine => L-Leucyl-tRNA. ATP + L-Leucine + tRNA(Leu) <=> AMP + Diphosphate + L-Leucyl-tRNA (R03657, EC 6.1.1.4). Catalysed by leucyl-tRNA synthetase: leuS (Thiofri_02596).
* L-Lysine => L-Lysyl-tRNA. ATP + L-Lysine + tRNA(Lys) <=> AMP + Diphosphate + L-Lysyl-tRNA (R03658, EC 6.1.1.6). Catalysed by lysyl-tRNA synthetase, class II: lysS (Thiofri_00702).
* L-Methionine => L-Methionyl-tRNA. ATP + L-Methionine + tRNA(Met) <=> AMP + Diphosphate + L-Methionyl-tRNA (R03659, EC 6.1.1.10). Catalysed by methionyl-tRNA synthetase: metG (Thiofri_04616).
* L-Methionyl-tRNA + 10-Formyltetrahydrofolate <=> Tetrahydrofolate + N-Formylmethionyl-tRNA (R03940, EC 2.1.2.9). Catalysed by methionyl-tRNA formyltransferase: fmt (Thiofri_02847).
* L-Phenylalanine => L-Phenylalanyl-tRNA(Phe). ATP + L-Phenylalanine + tRNA(Phe) <=> AMP + Diphosphate + L-Phenylalanyl-tRNA(Phe) (R03660, EC 6.1.1.20). Catalysed by phenylalanyl-tRNA synthetase alpha chain: pheS (Thiofri_02149); phenylalanyl-tRNA synthetase beta chain: pheT (Thiofri_02148).
* L-Proline => L-Prolyl-tRNA(Pro). ATP + L-Proline + tRNA(Pro) <=> AMP + Diphosphate + L-Prolyl-tRNA(Pro) (R03661, EC 6.1.1.15). Catalysed by prolyl-tRNA synthetase: proS (Thiofri_04450).
* L-Serine => L-Seryl-tRNA(Ser). ATP + L-Serine + tRNA(Ser) <=> AMP + Diphosphate + L-Seryl-tRNA(Ser) (R03662, EC 6.1.1.11). Catalysed by seryl-tRNA synthetase: serS (Thiofri_03682).
* L-Threonine => L-Threonyl-tRNA(Thr). ATP + L-Threonine + tRNA(Thr) <=> AMP + Diphosphate + L-Threonyl-tRNA(Thr) (R03663, EC 6.1.1.3). Catalysed by threonyl-tRNA synthetase: thrS (Thiofri_02153).
* L-Tryptophan => L-Tryptophanyl-tRNA(Trp). ATP + L-Tryptophan + tRNA(Trp) <=> AMP + Diphosphate + L-Tryptophanyl-tRNA(Trp) (R03664, EC 6.1.1.2). Catalysed by tryptophanyl-tRNA synthetase: trpS (Thiofri_04411).
* L-Valine => L-Valyl-tRNA(Val). ATP + L-Valine + tRNA(Val) <=> AMP + Diphosphate + L-Valyl-tRNA(Val) (R03665, EC 6.1.1.9). Catalysed by valyl-tRNA synthetase: valS (Thiofri_03812).
* L-Aspartate => L-Aspartyl-tRNA(Asp). tRNA(Asp) + L-Aspartate + ATP <=> L-Aspartyl-tRNA(Asp) + Diphosphate + AMP (R05577, EC 6.1.1.12). Catalysed by aspartyl-tRNA synthetase: aspS (Thiofri_01088).
* L-Glutamate => L-Glutamyl-tRNA(Glu). tRNA(Glu) + L-Glutamate + ATP <=> L-Glutamyl-tRNA(Glu) + Diphosphate + AMP (R05578, EC 6.1.1.17). Catalysed by glutamyl-tRNA synthetase: gltX (Thiofri_01057).
* L-Serine => L-Seryl-tRNA(Sec). ATP + L-Serine + tRNA(Sec) <=> AMP + Diphosphate + L-Seryl-tRNA(Sec) (R08218, EC 6.1.1.11). Catalysed by seryl-tRNA synthetase: serS.

Other genes on the map
* Thiofri_03819: tRNA-Arg [K14219]
* Thiofri_01774: tRNA-Asn [K14220]
